Entner-Doudoroff pathway in Lysobacter silvisoli

Class: Carbohydrate metabolism. Proteins placed by automatic annotation (unreviewed entries).

Member: phosphogluconate dehydratase (EC 4.2.1.12). Genes: edd (DX914_16960, A0A371JYZ4)
  6-phospho-D-gluconate = 2-dehydro-3-deoxy-6-phospho-D-gluconate + H2O [RHEA:17277]
